Organism: Populus trichocarpa
Source: MapMan bin assignment (PLAZA 5.0)

Genes assigned to this bin (2):
- LOC7464639 (glycerol-3-phosphate acyltransferase 1)
- LOC7481417 (probable glycerol-3-phosphate acyltransferase 3)

MapMan bin: Lipid metabolism > glycerolipid biosynthesis > phosphatidate > mitochondrial lysophosphatidate biosynthesis > glycerol-3-phosphate acyltransferase (GPAT1-3)
Identifier: 5.2.1.3.1
Parent bin: Lipid metabolism > glycerolipid biosynthesis > phosphatidate > mitochondrial lysophosphatidate biosynthesis
